Glycerolipid metabolism - Candidatus Nitrospira allomarina
KEGG pathway nall00561
Organism: Candidatus Nitrospira allomarina (Prokaryotes > Bacteria > Nitrospirota > Nitrospira)
Derived from the reference map by orthology, which does not show that the pathway is active here.
Class: Metabolism > Lipid metabolism

Reactions
- 1-Acyl-sn-glycerol 3-phosphate => Phosphatidate. Phosphatidate + CoA <=> 1-Acyl-sn-glycerol 3-phosphate + Acyl-CoA (R02241, EC 2.3.1.51). Catalysed by 1-acyl-sn-glycerol-3-phosphate acyltransferase: PP769_06850.
- Acyl phosphate + sn-Glycerol 3-phosphate => 1-Acyl-sn-glycerol 3-phosphate. Acyl phosphate + sn-Glycerol 3-phosphate <=> 1-Acyl-sn-glycerol 3-phosphate + Orthophosphate (R12241, EC 2.3.1.275). Catalysed by acyl phosphate:glycerol-3-phosphate acyltransferase: plsY (PP769_14570).
- D-Glycerate => 2-Phospho-D-glycerate. D-Glycerate + ATP <=> 2-Phospho-D-glycerate + ADP (R08572, EC 2.7.1.165). Catalysed by glycerate 2-kinase: PP769_01690.
- Glycerol <=> D-Glyceraldehyde. Glycerol + NADP+ <=> D-Glyceraldehyde + NADPH + H+ (R01041, EC 1.1.1.2). Catalysed by alcohol dehydrogenase (NADP+): PP769_16040, PP769_17420, PP769_17435.
- Acyl-[acyl-carrier protein] => Acyl phosphate. Acyl-[acyl-carrier protein] + Orthophosphate <=> Acyl phosphate + Acyl-carrier protein (R12240, EC 2.3.1.274). Catalysed by phosphate acyltransferase: plsX (PP769_06750).
